Organism: Oryza brachyantha
Source: MapMan bin assignment (PLAZA 5.0)

Phosphoglycolate phosphatase (2):
LOC102709834, LOC102715231

Glycolate oxidase (3):
- LOC102711148 (peroxisomal (S)-2-hydroxy-acid oxidase GLO3)
- OB03G43510
- OB07G12530

Aminotransferase activities (2):
LOC102706217, OB07G10590

Glycine decarboxylase complex (7):
- LOC102702040 (glycine cleavage system H protein, mitochondrial)
- LOC102703650 (glycine cleavage system H protein 2, mitochondrial)
- LOC102705353 (glycine cleavage system H protein 2, mitochondrial-like)
- LOC102707264 (dihydrolipoyl dehydrogenase, mitochondrial-like)
- LOC102709219 (glycine dehydrogenase (decarboxylating), mitochondrial)
- OB01G23500
- OB04G32760

Serine hydroxymethyltransferase (5):
- LOC102706057 (serine hydroxymethyltransferase 4-like)
- LOC102708325 (serine hydroxymethyltransferase, mitochondrial)
- LOC102710738 (serine hydroxymethyltransferase 4)
- OB01G47700
- OB05G25230

Hydroxypyruvate reductase activities (6):
OB01G18320, LOC102700398, LOC102702065, LOC102701784, OB0066G10010, LOC102721512

Glycerate kinase (1):
- OB01G35900

Glycerate:glycolate transporter (1):
- LOC102701779 (plastidal glycolate/glycerate translocator 1, chloroplastic)

MapMan bin: Photosynthesis > photorespiration
Identifier: 1.3
Parent bin: Photosynthesis
Child terms with annotated genes: Photosynthesis > photorespiration > phosphoglycolate phosphatase (2); Photosynthesis > photorespiration > glycolate oxidase (3); Photosynthesis > photorespiration > aminotransferase activities (2); Photosynthesis > photorespiration > glycine decarboxylase complex (7); Photosynthesis > photorespiration > serine hydroxymethyltransferase (SHM) (5); Photosynthesis > photorespiration > hydroxypyruvate reductase activities (6); Photosynthesis > photorespiration > glycerate kinase (1); Photosynthesis > photorespiration > glycerate:glycolate transporter (1)
